L-methionine biosynthesis via de novo pathway in Diceros bicornis minor

Class: Amino-acid biosynthesis. Proteins placed by automatic annotation (unreviewed entries).

Sub-pathway: L-methionine from L-homocysteine (BhmT route)
Step 1 of 1: betaine--homocysteine S-methyltransferase (EC 2.1.1.5). Genes: HPG69_017240 (A0A7J7ECZ2)
  L-homocysteine + glycine betaine = N,N-dimethylglycine + L-methionine [RHEA:22336]

Sub-pathway: L-methionine from L-homocysteine (MetH route)
Step 1 of 1: methionine synthase (EC 2.1.1.13). Genes: HPG69_015457 (A0A7J7F218)
  (6S)-5-methyl-5,6,7,8-tetrahydrofolate + L-homocysteine = (6S)-5,6,7,8-tetrahydrofolate + L-methionine [RHEA:11172]

Not placed at a step:
Other members. Genes: HPG69_017241 (A0A7J7ECS9)
